Nitrate reduction (assimilation) in Rhodocytophaga rosea

Class: Nitrogen metabolism. Proteins placed by automatic annotation (unreviewed entries).

Other members. Genes: nirB (GXP67_13060, A0A6C0GID4)
